A KEGG organism pathway
Organism: Duganella dendranthematis (Prokaryotes > Bacteria > Betaproteobacteria > Duganella)
Projected from a reference pathway through KEGG orthologs, so not all of it need apply to this organism.

Genes:
HH213_09215: long-chain-fatty-acid--CoA ligase [K01897; EC 6.2.1.3]
HH213_09220: long-chain-fatty-acid--CoA ligase [K01897; EC 6.2.1.3]
HH213_11600: long-chain fatty acid--CoA ligase [K01897; EC 6.2.1.3]
HH213_28735: long-chain fatty acid--CoA ligase [K01897; EC 6.2.1.3]
nudC (HH213_09640): NAD(+) diphosphatase [K03426; EC 3.6.1.22]
HH213_01000: FAD-binding oxidoreductase [K00803; EC 2.5.1.26]
HH213_26305: DUF1298 domain-containing protein [K13356; EC 1.2.1.84]
icd (HH213_19570): NADP-dependent isocitrate dehydrogenase [K00031; EC 1.1.1.42]
HH213_23845: NADP-dependent isocitrate dehydrogenase [K00031; EC 1.1.1.42]
HH213_10640: hydroxymethylglutaryl-CoA lyase [K01640; EC 4.1.3.4]
HH213_02650: catalase [K03781; EC 1.11.1.6]
HH213_05450: catalase [K03781; EC 1.11.1.6]
HH213_09850: catalase family peroxidase [K03781; EC 1.11.1.6]
HH213_25000: catalase [K03781; EC 1.11.1.6]
HH213_26890: catalase family peroxidase [K03781; EC 1.11.1.6]
HH213_27290: catalase [K03781; EC 1.11.1.6]
HH213_29495: catalase [K03781; EC 1.11.1.6]
HH213_14280: superoxide dismutase family protein [K04565; EC 1.15.1.1]
HH213_19235: superoxide dismutase [Fe] [K04564; EC 1.15.1.1]

This pathway is Peroxisome - Duganella dendranthematis.
KEGG pathway dug04146
Class: Cellular Processes > Transport and catabolism
